Glycerol degradation via glycerol kinase pathway in Brevibacterium casei S18

Class: Polyol metabolism. Proteins placed by automatic annotation (unreviewed entries).

Sub-pathway: sn-glycerol 3-phosphate from glycerol
Step 1 of 1: glycerol kinase (EC 2.7.1.30). Genes: glpK (C272_14705, K9ADW9)
  glycerol + ATP = sn-glycerol 3-phosphate + ADP + H(+) [RHEA:21644]
